One subsystem of EMBL GEMs Edaphobacillus lindanitolerans MNA4, a genome-scale metabolic model of Edaphobacillus lindanitolerans MNA4: 44 reactions and 17 genes.
The model file names no subsystems; reactions are grouped by the subsystem or pathway that their identifiers have in BiGG, VMH, KEGG or MetaCyc, so a group may be only a fragment of its pathway.

reaction | equation | compartment | EC | gene rule | PMID
Acetyl-CoA acyltransferase (hexadecanoyl-CoA), (r) | 3-Oxooctadecanoyl-CoA + CoA <=> Acetyl-CoA + Palmitoyl-CoA (n-C16:0CoA) | cytosol | - | - | -
Acetyl-CoA C-acetyltransferase | 2 Acetyl-CoA <=> Acetoacetyl-CoA + CoA | cytosol | 2.3.1.9 | WP_076756454.1 or WP_076756810.1 or WP_076757327.1 | -
3-hydroxyacyl-CoA dehydrogenase (acetoacetyl-CoA) | Acetoacetyl-CoA + H+ + NADH <=> (S)-3-Hydroxybutanoyl-CoA + NAD+ | cytosol | 1.1.1.35 | WP_076757576.1 | -
3-hydroxyacyl-CoA dehydratase (3-hydroxybutanoyl-CoA) | (S)-3-Hydroxybutanoyl-CoA <=> Crotonoyl-CoA + H2O | cytosol | 4.2.1.55 | WP_076756598.1 or WP_076759367.1 | -
Acyl-CoA dehydrogenase (butanoyl-CoA) | Butanoyl-CoA + FAD <=> Crotonoyl-CoA + FADH2 | cytosol | 1.3.99.3 | WP_076757324.1 | -
3-hydroxyacyl-CoA dehydrogenase (acetoacetyl-CoA) | (S)-3-Hydroxybutanoyl-CoA + NAD+ => Acetoacetyl-CoA + H+ + NADH | cytosol | 1.1.1.35 | WP_076757326.1 | -
Acetyl-CoA C-acyltransferase (butanoyl-CoA) (r) | Acetyl-CoA + Butanoyl-CoA <=> 3-Oxohexanoyl-CoA + CoA | cytosol | 2.3.1.9 | WP_076756454.1 or WP_076757327.1 or WP_076759560.1 | -
3-hydroxyacyl-CoA dehydrogenase (3-oxohexanoyl-CoA) | 3-Oxohexanoyl-CoA + H+ + NADH <=> (S)-3-Hydroxyhexanoyl-CoA + NAD+ | cytosol | 1.1.1.35 | WP_076757576.1 or WP_076759558.1 | -
3-hydroxyacyl-CoA dehydratase (3-hydroxyhexanoyl-CoA) | (S)-3-Hydroxyhexanoyl-CoA <=> H2O + Trans-Hex-2-enoyl-CoA | cytosol | 4.2.1.74 | WP_076756598.1 or WP_076757936.1 or WP_076759367.1 or WP_076759477.1 | -
Acyl-CoA dehydrogenase (hexanoyl-CoA) | FAD + Hexanoyl-CoA (n-C6:0CoA) <=> FADH2 + Trans-Hex-2-enoyl-CoA | cytosol | 1.3.99.3 | WP_076757324.1 | -
3-hydroxyacyl-CoA dehydrogenase (3-oxohexanoyl-CoA) | (S)-3-Hydroxyhexanoyl-CoA + NAD+ => 3-Oxohexanoyl-CoA + H+ + NADH | cytosol | 1.1.1.35 | WP_076757326.1 | -
Acetyl-CoA C-acyltransferase (hexanoyl-CoA) (r) | Acetyl-CoA + Hexanoyl-CoA (n-C6:0CoA) <=> 3-Oxooctanoyl-CoA + CoA | cytosol | 2.3.1.9 | WP_076757327.1 or WP_076759560.1 | -
3-hydroxyacyl-CoA dehydrogenase (3-oxooctanoyl-CoA) | 3-Oxooctanoyl-CoA + H+ + NADH <=> (S)-3-Hydroxyoctanoyl-CoA + NAD+ | cytosol | 1.1.1.35 | WP_076757576.1 or WP_076759558.1 | -
3-hydroxyacyl-CoA dehydratase (3-hydroxyoctanoyl-CoA) | (S)-3-Hydroxyoctanoyl-CoA <=> H2O + Trans-Oct-2-enoyl-CoA | cytosol | 4.2.1.74 | WP_076756598.1 or WP_076757936.1 or WP_076759367.1 or WP_076759477.1 | -
Acyl-CoA dehydrogenase (octanoyl-CoA) | FAD + Octanoyl-CoA (n-C8:0CoA) <=> FADH2 + Trans-Oct-2-enoyl-CoA | cytosol | 1.3.99.3 | WP_076757324.1 | -
3-hydroxyacyl-CoA dehydrogenase (3-oxooctanoyl-CoA) | (S)-3-Hydroxyoctanoyl-CoA + NAD+ => 3-Oxooctanoyl-CoA + H+ + NADH | cytosol | 1.1.1.35 | WP_076757326.1 | -
Acetyl-CoA C-acyltransferase (octanoyl-CoA) (r) | Acetyl-CoA + Octanoyl-CoA (n-C8:0CoA) <=> 3-Oxodecanoyl-CoA + CoA | cytosol | 2.3.1.9 | WP_076757327.1 or WP_076759560.1 | -
3-hydroxyacyl-CoA dehydrogenase (3-oxodecanoyl-CoA) | 3-Oxodecanoyl-CoA + H+ + NADH <=> (S)-3-Hydroxydecanoyl-CoA + NAD+ | cytosol | 1.1.1.35 | WP_076757576.1 or WP_076759558.1 | -
3-hydroxyacyl-CoA dehydratase (3-hydroxydecanoyl-CoA) | (S)-3-Hydroxydecanoyl-CoA <=> Trans-Dec-2-enoyl-CoA + H2O | cytosol | 4.2.1.74 | WP_076756598.1 or WP_076757936.1 or WP_076759367.1 or WP_076759477.1 | -
Acyl-CoA dehydrogenase (decanoyl-CoA) | Decanoyl-CoA (n-C10:0CoA) + FAD <=> Trans-Dec-2-enoyl-CoA + FADH2 | cytosol | 1.3.99.3 | WP_076757324.1 | -
3-hydroxyacyl-CoA dehydrogenase (3-oxodecanoyl-CoA) | (S)-3-Hydroxydecanoyl-CoA + NAD+ => 3-Oxodecanoyl-CoA + H+ + NADH | cytosol | 1.1.1.35 | WP_076757326.1 | -
Acetyl-CoA C-acyltransferase (dodecanoyl-CoA) (r) | Acetyl-CoA + Dodecanoyl-CoA (n-C12:0CoA) <=> 3-Oxotetradecanoyl-CoA + CoA | cytosol | 2.3.1.9 | WP_076757327.1 | -
3-hydroxyacyl-CoA dehydrogenase (3-oxotetradecanoyl-CoA) | 3-Oxotetradecanoyl-CoA + H+ + NADH <=> (S)-3-Hydroxytetradecanoyl-CoA + NAD+ | cytosol | 1.1.1.35 | WP_076757576.1 or WP_076759558.1 | -
3-hydroxyacyl-CoA dehydratase (3-hydroxytetradecanoyl-CoA) | (S)-3-Hydroxytetradecanoyl-CoA <=> H2O + Trans-Tetradec-2-enoyl-CoA | cytosol | 4.2.1.74 | WP_076756598.1 or WP_076757936.1 or WP_076759367.1 or WP_076759477.1 | -
Acyl-CoA dehydrogenase (tetradecanoyl-CoA) | FAD + Tetradecanoyl-CoA (n-C14:0CoA) <=> FADH2 + Trans-Tetradec-2-enoyl-CoA | cytosol | 1.3.99.3 | WP_076757324.1 | -
3-cis-2-trans-enoyl-CoA isomerase | Tetradecenoyl-CoA (n-C14:1CoA) <=> Trans-Tetradec-2-enoyl-CoA | cytosol | 5.3.3.8 | WP_076756598.1 or WP_076759367.1 | -
3-hydroxyacyl-CoA dehydrogenase (3-oxotetradecanoyl-CoA) | (S)-3-Hydroxytetradecanoyl-CoA + NAD+ => 3-Oxotetradecanoyl-CoA + H+ + NADH | cytosol | 1.1.1.35 | WP_076757326.1 | -
Acetyl-CoA C-acyltransferase (tetradecanoyl-CoA) (r) | Acetyl-CoA + Tetradecanoyl-CoA (n-C14:0CoA) <=> 3-Oxohexadecanoyl-CoA + CoA | cytosol | 2.3.1.9 | WP_076757327.1 or WP_076759560.1 | -
3-hydroxyacyl-CoA dehydrogenase (3-oxohexadecanoyl-CoA) | 3-Oxohexadecanoyl-CoA + H+ + NADH <=> (S)-3-Hydroxyhexadecanoyl-CoA + NAD+ | cytosol | 1.1.1.35 | WP_076757576.1 or WP_076759558.1 | -
3-hydroxyacyl-CoA dehydratase (3-hydroxyhexadecanoyl-CoA) | (S)-3-Hydroxyhexadecanoyl-CoA <=> H2O + Trans-Hexadec-2-enoyl-CoA | cytosol | 4.2.1.74 | WP_076756598.1 or WP_076757936.1 or WP_076759367.1 or WP_076759477.1 | -
Acyl-CoA dehydrogenase (hexadecanoyl-CoA) | FAD + Palmitoyl-CoA (n-C16:0CoA) <=> FADH2 + Trans-Hexadec-2-enoyl-CoA | cytosol | 1.3.99.3 | WP_076757324.1 | -
3-cis-2-trans-enoyl-CoA isomerase | Hexadecenoyl-CoA (n-C16:1CoA) <=> Trans-Hexadec-2-enoyl-CoA | cytosol | 5.3.3.8 | WP_076756598.1 or WP_076759367.1 | -
3-hydroxyacyl-CoA dehydrogenase (3-oxohexadecanoyl-CoA) | (S)-3-Hydroxyhexadecanoyl-CoA + NAD+ => 3-Oxohexadecanoyl-CoA + H+ + NADH | cytosol | 1.1.1.35 | WP_076757326.1 | -
Acetyl-CoA carboxylase | Acetyl-CoA + ATP + Bicarbonate => ADP + H+ + Malonyl-CoA + Phosphate | cytosol | 6.4.1.2 | WP_076756386.1 and WP_076757701.1 and WP_076757702.1 and WP_076758166.1 and WP_076758168.1 | -
Malonyl-CoA-ACP transacylase | Acyl carrier protein + Malonyl-CoA <=> CoA + Malonyl-[acyl-carrier protein] | cytosol | 2.3.1.86 | - | -
Acyl-CoA dehydrogenase (dodecanoyl-CoA) | Dodecanoyl-CoA (n-C12:0CoA) + FAD => Trans-Dodec-2-enoyl-CoA + FADH2 | cytosol | 1.3.99.3 | WP_076757324.1 | -
3-hydroxyacyl-CoA dehydratase (3-hydroxydodecanoyl-CoA) | (S)-3-Hydroxydodecanoyl-CoA <=> Trans-Dodec-2-enoyl-CoA + H2O | cytosol | 4.2.1.74 | WP_076756598.1 or WP_076759367.1 | -
Acyl-CoA dehydrogenase (octadecanoyl-CoA) | FAD + Stearoyl-CoA (n-C18:0CoA) <=> FADH2 + Trans-Octadec-2-enoyl-CoA | cytosol | - | WP_076757324.1 | -
3-cis-2-trans-enoyl-CoA isomerase | Octadecenoyl-CoA (n-C18:1CoA) <=> Trans-Octadec-2-enoyl-CoA | cytosol | 5.3.3.8 | WP_076756598.1 or WP_076759367.1 | -
3-hydroxyacyl-CoA dehydratase (3-hydroxyoctadecanoyl-CoA) | (S)-3-Hydroxyoctadecanoyl-CoA <=> H2O + Trans-Octadec-2-enoyl-CoA | cytosol | 4.2.1.134 | WP_076756598.1 or WP_076759367.1 | -
3-hydroxyacyl-CoA dehydrogenase (3-oxooctadecanoyl-CoA), peroxisomal | 3-Oxooctadecanoyl-CoA + H+ + NADH <=> (S)-3-Hydroxyoctadecanoyl-CoA + NAD+ | cytosol | 1.1.1.35 | WP_076757576.1 | -
Acetyl-CoA C-acyltransferase (decanoyl-CoA) (r) | 3-Oxododecanoyl-CoA + CoA => Acetyl-CoA + Decanoyl-CoA (n-C10:0CoA) | cytosol | 2.3.1.9 | WP_076757327.1 | -
3-hydroxyacyl-CoA dehydrogenase (3-oxododecanoyl-CoA) | 3-Oxododecanoyl-CoA + H+ + NADH <=> (S)-3-Hydroxydodecanoyl-CoA + NAD+ | cytosol | 1.1.1.35 | WP_076757576.1 or WP_076759558.1 | -
3-hydroxyacyl-CoA dehydrogenase (3-oxododecanoyl-CoA) | (S)-3-Hydroxydodecanoyl-CoA + NAD+ => 3-Oxododecanoyl-CoA + H+ + NADH | cytosol | 1.1.1.35 | WP_076757326.1 | -

Subsystem: Membrane Lipid Metabolism